A KEGG organism pathway
Organism: Planctomyces sp. SH-PL62 (Prokaryotes > Bacteria > Planctomycetota > Planctomyces)
Genes are placed on KEGG's reference pathway by orthology. The organism may not use every step.

[Reaction sequence 1]
1) L-Aspartate => 4-Phospho-L-aspartate. ATP + L-Aspartate <=> ADP + 4-Phospho-L-aspartate (R00480, EC 2.7.2.4). Catalysed by aspartate kinase: lysC (VT85_00295).
2) 4-Phospho-L-aspartate => L-Aspartate 4-semialdehyde. L-Aspartate 4-semialdehyde + Orthophosphate + NADP+ <=> 4-Phospho-L-aspartate + NADPH + H+ (R02291, EC 1.2.1.11). Catalysed by aspartate-semialdehyde dehydrogenase: asd (VT85_21625).
3) L-Aspartate 4-semialdehyde => (2S,4S)-4-Hydroxy-2,3,4,5-tetrahydrodipicolinate. L-Aspartate 4-semialdehyde + Pyruvate <=> (2S,4S)-4-Hydroxy-2,3,4,5-tetrahydrodipicolinate + H2O (R10147, EC 4.3.3.7). Catalysed by 4-hydroxy-tetrahydrodipicolinate synthase: dapA_2 (VT85_20135).
4) (2S,4S)-4-Hydroxy-2,3,4,5-tetrahydrodipicolinate => 2,3,4,5-Tetrahydrodipicolinate. 2,3,4,5-Tetrahydrodipicolinate + NAD+ + H2O <=> (2S,4S)-4-Hydroxy-2,3,4,5-tetrahydrodipicolinate + NADH + H+ (R04198, EC 1.17.1.8). Catalysed by 4-hydroxy-tetrahydrodipicolinate reductase: dapB (VT85_14765). Alternatively: 2,3,4,5-Tetrahydrodipicolinate + NADP+ + H2O <=> (2S,4S)-4-Hydroxy-2,3,4,5-tetrahydrodipicolinate + NADPH + H+ (R04199, EC 1.17.1.8). Catalysed by 4-hydroxy-tetrahydrodipicolinate reductase: dapB.
5) 2,3,4,5-Tetrahydrodipicolinate <=> LL-2,6-Diaminoheptanedioate. LL-2,6-Diaminoheptanedioate + 2-Oxoglutarate <=> 2,3,4,5-Tetrahydrodipicolinate + L-Glutamate + H2O (R07613, EC 2.6.1.83). Catalysed by LL-diaminopimelate aminotransferase: dapL (VT85_02200).
6) LL-2,6-Diaminoheptanedioate <=> meso-2,6-Diaminoheptanedioate (R02735, EC 5.1.1.7). Catalysed by diaminopimelate epimerase: dapF (VT85_06435).
7) meso-2,6-Diaminoheptanedioate => L-Lysine. meso-2,6-Diaminoheptanedioate <=> L-Lysine + CO2 (R00451, EC 4.1.1.20). Catalysed by diaminopimelate decarboxylase: lysA (VT85_00400).

[Reaction sequence 2 (genes listed for only part of it)]
1) L-Aspartate => 4-Phospho-L-aspartate. Reaction R00480 (lysC), as in step 1 of reaction sequence 1.
2) 4-Phospho-L-aspartate => L-Aspartate 4-semialdehyde. Reaction R02291 (asd), as in step 2 of reaction sequence 1.
3) L-Aspartate 4-semialdehyde => (2S,4S)-4-Hydroxy-2,3,4,5-tetrahydrodipicolinate. Reaction R10147 (dapA_2), as in step 3 of reaction sequence 1.
4) (2S,4S)-4-Hydroxy-2,3,4,5-tetrahydrodipicolinate => 2,3,4,5-Tetrahydrodipicolinate. Reaction R04198 (dapB), as in step 4 of reaction sequence 1. Alternatively: Reaction R04199 (dapB), as in step 4 of reaction sequence 1.
5) 2,3,4,5-Tetrahydrodipicolinate => N-Succinyl-2-L-amino-6-oxoheptanedioate. Reaction R04365. No gene is listed for this step.
6) N-Succinyl-2-L-amino-6-oxoheptanedioate <=> N-Succinyl-LL-2,6-diaminoheptanedioate. N-Succinyl-LL-2,6-diaminoheptanedioate + 2-Oxoglutarate <=> N-Succinyl-2-L-amino-6-oxoheptanedioate + L-Glutamate (R04475, EC 2.6.1.17). Catalysed by acetylornithine/N-succinyldiaminopimelate aminotransferase: argD (VT85_20275).
7) N-Succinyl-LL-2,6-diaminoheptanedioate => LL-2,6-Diaminoheptanedioate. N-Succinyl-LL-2,6-diaminoheptanedioate + H2O <=> Succinate + LL-2,6-Diaminoheptanedioate (R02734, EC 3.5.1.18). Catalysed by succinyl-diaminopimelate desuccinylase: argE (VT85_18715).
8) LL-2,6-Diaminoheptanedioate <=> meso-2,6-Diaminoheptanedioate. Reaction R02735 (dapF), as in step 6 of reaction sequence 1.
9) meso-2,6-Diaminoheptanedioate => L-Lysine. Reaction R00451 (lysA), as in step 7 of reaction sequence 1.

[Further reactions]
2-Oxoadipate <=> L-2-Aminoadipate. L-2-Aminoadipate + 2-Oxoglutarate <=> 2-Oxoadipate + L-Glutamate (R01939, EC 2.6.1.39). Catalysed by 2-aminoadipate transaminase: lysN (VT85_19375).
meso-2,6-Diaminoheptanedioate => UDP-N-acetylmuramoyl-L-alanyl-gamma-D-glutamyl-meso-2,6-diaminopimelate. ATP + UDP-N-acetylmuramoyl-L-alanyl-D-glutamate + meso-2,6-Diaminoheptanedioate <=> ADP + Orthophosphate + UDP-N-acetylmuramoyl-L-alanyl-gamma-D-glutamyl-meso-2,6-diaminopimelate (R02788, EC 6.3.2.13). Catalysed by UDP-N-acetylmuramoyl-L-alanyl-D-glutamate--2,6-diaminopimelate ligase: murE (VT85_23125).
L-Homoserine <=> L-Aspartate 4-semialdehyde. L-Homoserine + NAD+ <=> L-Aspartate 4-semialdehyde + NADH + H+ (R01773, EC 1.1.1.3). Catalysed by homoserine dehydrogenase: hom (VT85_13825).
L-Homoserine <=> L-Aspartate 4-semialdehyde. L-Homoserine + NADP+ <=> L-Aspartate 4-semialdehyde + NADPH + H+ (R01775, EC 1.1.1.3). Catalysed by homoserine dehydrogenase: hom.

[Compounds on the reference map, across all species]
Acetyl-CoA; 2-Oxoglutarate; L-Lysine; L-Aspartate; L-Homoserine; 2-Oxoadipate; L-Aspartate 4-semialdehyde; N6-(L-1,3-Dicarboxypropyl)-L-lysine; LL-2,6-Diaminoheptanedioate; meso-2,6-Diaminoheptanedioate; L-2-Aminoadipate; (R)-2-Hydroxybutane-1,2,4-tricarboxylate; 4-Phospho-L-aspartate; L-2-Amino-6-oxoheptanedioate; 2,3,4,5-Tetrahydrodipicolinate; (Z)-But-1-ene-1,2,4-tricarboxylate; L-2-Aminoadipate 6-semialdehyde; N6-Acetyl-LL-2,6-diaminoheptanedioate; N-Succinyl-LL-2,6-diaminoheptanedioate; N-Succinyl-2-L-amino-6-oxoheptanedioate; UDP-N-acetylmuramoyl-L-alanyl-gamma-D-glutamyl-meso-2,6-diaminopimelate; UDP-N-acetylmuramoyl-L-alanyl-D-glutamyl-6-carboxy-L-lysyl-D-alanyl-D-alanine; alpha-Aminoadipoyl-S-acyl enzyme; N-Acetyl-L-2-amino-6-oxopimelate; L-2-Aminoadipate adenylate; Homoisocitrate; L-Pyrrolysine; LysW-gamma-L-alpha-aminoadipate; LysW-gamma-L-alpha-aminoadipyl 6-phosphate; LysW-gamma-L-alpha-aminoadipate 6-semialdehyde; LysW-gamma-L-lysine; (2S,4S)-4-Hydroxy-2,3,4,5-tetrahydrodipicolinate; (2R,3R)-3-Methylornithine; (2R,3R)-3-Methylornithinyl-N6-lysine; (2R,3R)-3-Methylglutamyl-5-semialdehyde-N6-lysine

The pathway described above: Lysine biosynthesis - Planctomyces sp. SH-PL62
KEGG pathway plh00300
Class: Metabolism > Amino acid metabolism

[Modules complete in this genome]
Lysine biosynthesis, DAP aminotransferase pathway, aspartate => lysine (M00527)

[Related pathways]
Glycolysis / Gluconeogenesis; Citrate cycle (TCA cycle); Alanine, aspartate and glutamate metabolism; Glycine, serine and threonine metabolism; Lysine degradation; Peptidoglycan biosynthesis; Pyruvate metabolism
